Organism: Senegalia massiliensis. Proteins placed by automatic annotation (unreviewed entries).

Member: anhydro-N-acetylmuramic acid kinase (EC 2.7.1.170). Genes: anmK (D3Z33_09180, A0A845QYG9)
  1,6-anhydro-N-acetyl-beta-muramate + ATP + H2O = N-acetyl-D-muramate 6-phosphate + ADP + H(+) [RHEA:24952]

Pathway: peptidoglycan recycling (cell wall biogenesis) in Senegalia massiliensis.
